L-kynurenine degradation in Lysobacter spongiicola DSM 21749

Class: Amino-acid degradation. Proteins placed by automatic annotation (unreviewed entries).

Sub-pathway: L-alanine and anthranilate from L-kynurenine
Step 1 of 1: kynureninase (EC 3.7.1.3). Genes: kynU (SAMN02745674_00392, A0A1T4MEU6)
  L-kynurenine + H2O = anthranilate + L-alanine + H(+) [RHEA:16813]
  3-hydroxy-L-kynurenine + H2O = 3-hydroxyanthranilate + L-alanine + H(+) [RHEA:25143]
